L-cysteine biosynthesis in Acinetobacter piscicola

Class: Amino-acid biosynthesis. Proteins placed by automatic annotation (unreviewed entries).

Sub-pathway: L-cysteine from L-serine
Step 2 of 2: cysteine synthase (EC 2.5.1.47). Genes: cysM (G0028_15745, A0A4Q4H4Q7), cysK (G0028_08635, A0A7S6VW66)
  O-acetyl-L-serine + hydrogen sulfide = L-cysteine + acetate [RHEA:14829]
